Organism: Camellia sinensis. Proteins placed by automatic annotation (unreviewed entries).

Member: glycine hydroxymethyltransferase (EC 2.1.2.1). Genes: SHMT (V5RCP0), HYC85_024301 (A0A7J7G8Z5), HYC85_023939 (A0A7J7GFZ6), HYC85_021166 (A0A7J7GGV5), HYC85_023940 (A0A7J7GIC4), HYC85_021702 (A0A7J7GJX4), HYC85_019616 (A0A7J7GRB8), HYC85_013135 (A0A7J7H649), HYC85_012414 (A0A7J7HDX0), HYC85_009936 (A0A7J7HGG1), HYC85_008028 (A0A7J7HQM0), HYC85_007760 (A0A7J7HSA2), HYC85_005583 (A0A7J7I2J8), HYC85_002224 (A0A7J7I852)
  (6R)-5,10-methylene-5,6,7,8-tetrahydrofolate + glycine + H2O = (6S)-5,6,7,8-tetrahydrofolate + L-serine [RHEA:15481]
Member: methylenetetrahydrofolate reductase (NADH) (EC 1.5.1.54); methylenetetrahydrofolate reductase [NAD(P)H] (EC 1.5.1.20). Genes: HYC85_016699 (A0A7J7H2K8), HYC85_012361 (A0A7J7HEQ1)
  (6S)-5-methyl-5,6,7,8-tetrahydrofolate + NAD(+) = (6R)-5,10-methylene-5,6,7,8-tetrahydrofolate + NADH + H(+) [RHEA:19821]
Other members. Genes: HYC85_024679 (A0A7J7G8T7)

Pathway: tetrahydrofolate interconversion (one-carbon metabolism) in Camellia sinensis.
